MapMan bin: RNA biosynthesis > transcriptional regulation > Homeobox  transcription factor superfamily > transcription factor (HD-ZIP IV)
Species: Glycine max
Database: MapMan bin assignment (PLAZA 5.0)
Identifier: 15.5.3.3
Parent bin: RNA biosynthesis > transcriptional regulation > Homeobox  transcription factor superfamily

Genes assigned to this bin (33):
- LOC100787891 (homeobox-leucine zipper protein MERISTEM L1)
- LOC100812829 (homeobox-leucine zipper protein ROC3)
- LOC100809556 (homeobox-leucine zipper protein HDG2)
- LOC100809075 (homeobox-leucine zipper protein HDG11)
- LOC100808292 (homeobox-leucine zipper protein GLABRA 2)
- Glyma.08G089300
- LOC102668245 (homeobox-leucine zipper protein HDG2)
- Glyma.12G212802
- LOC100789432 (homeobox-leucine zipper protein GLABRA 2)
- LOC100818372 (homeobox-leucine zipper protein ANTHOCYANINLESS 2)
- LOC100785023 (homeobox-leucine zipper protein HDG11)
- LOC100794552 (homeobox-leucine zipper protein HDG11)
- LOC102662817 (homeobox-leucine zipper protein MERISTEM L1)
- LOC100793658 (homeobox-leucine zipper protein HDG5-like)
- LOC100785102 (homeobox-leucine zipper protein ANTHOCYANINLESS 2)
- LOC100784656 (homeobox-leucine zipper protein ANTHOCYANINLESS 2)
- LOC100809926 (homeobox-leucine zipper protein GLABRA 2)
- LOC100795753 (homeobox-leucine zipper protein HDG11-like)
- LOC100797992 (homeobox-leucine zipper protein HDG2)
- LOC100793758 (homeobox-leucine zipper protein MERISTEM L1)
- LOC100782260 (homeobox-leucine zipper protein HDG2)
- LOC100796042 (homeobox-leucine zipper protein HDG11)
- LOC100806193 (homeobox-leucine zipper protein GLABRA 2)
- LOC100787537 (homeobox-leucine zipper protein ANTHOCYANINLESS 2)
- LOC100815499 (homeobox-leucine zipper protein MERISTEM L1)
- LOC100795075 (homeobox-leucine zipper protein HDG11)
- LOC100783614 (homeobox-leucine zipper protein ANTHOCYANINLESS 2)
- LOC100794400 (homeobox-leucine zipper protein ANTHOCYANINLESS 2)
- LOC100820113 (homeobox-leucine zipper protein ANTHOCYANINLESS 2)
- LOC100790101 (homeobox-leucine zipper protein HDG2)
- LOC100811873 (homeobox-leucine zipper protein ANTHOCYANINLESS 2)
- LOC100782240 (homeobox-leucine zipper protein MERISTEM L1)
- LOC100796808 (homeobox-leucine zipper protein HDG11)
